Organism: Lonicera japonica
Source: MapMan bin assignment (PLAZA 5.0)

Genes assigned to this bin (3):
- Lj7A70T83
- Lj7C70G24
- Lj4C151G10

MapMan bin: Coenzyme metabolism > NAD/NADP biosynthesis > Preiss-Handler salvage pathway > nicotinate phosphoribosyltransferase (NAPRT)
Identifier: 7.9.2.2
Parent bin: Coenzyme metabolism > NAD/NADP biosynthesis > Preiss-Handler salvage pathway
